L-valine degradation in Chitinimonas taiwanensis DSM 18899

Class: Amino-acid degradation. Proteins placed by automatic annotation (unreviewed entries).

Member: 3-hydroxyisobutyrate dehydrogenase (EC 1.1.1.31). Genes: SAMN02745887_01039 (A0A1K2HAU8)
  3-hydroxy-2-methylpropanoate + NAD(+) = 2-methyl-3-oxopropanoate + NADH + H(+) [RHEA:17681]
